EMBL GEMs Thermosinus carboxydivorans Nor1: genome-scale metabolic model of Thermosinus carboxydivorans Nor1
Built automatically with CarveMe from the RefSeq genome (Machado et al. 2018, PMID 30192979).

The model has 1484 reactions, 1116 metabolites and 642 genes. Metabolites by compartment: cytosol 779, periplasm 194, extracellular space 143.
The model file names no subsystems; reactions are grouped by the subsystem or pathway that their identifiers have in BiGG, VMH, KEGG or MetaCyc, so a group may be only a fragment of its pathway.

Subsystems (reactions, genes):
- Exchange and demand reactions: 144, 0
- Glycerophospholipid metabolism: 133, 15
- Transport, Inner Membrane: 112, 47
- Cofactor and Prosthetic Group Biosynthesis: 102, 75
- Cell Envelope Biosynthesis: 101, 36
- Alternate Carbon Metabolism: 78, 67
- Nucleotide Salvage Pathway: 71, 37
- Transport, Outer Membrane Porin: 66, 1
- Transport: 57, 54
- Lipopolysaccharide Biosynthesis / Recycling: 54, 17
- Transport, extracellular: 39, 21
- Membrane Lipid Metabolism: 36, 9
- Arginine and proline metabolism: 32, 32
- Purine and Pyrimidine Biosynthesis: 23, 22
- Glycolysis / Gluconeogenesis: 23, 32
- Reactions with no subsystem: 22, 18
- Inorganic Ion Transport and Metabolism: 22, 11
- Tyrosine, Tryptophan, and Phenylalanine Metabolism: 20, 27
- Transport, Outer Membrane: 19, 7
- Valine, leucine, and isoleucine metabolism: 16, 17
- Murein Recycling: 15, 11
- Oxidative Phosphorylation: 14, 14
- Methionine Metabolism: 13, 6
- Threonine and Lysine Metabolism: 13, 13
- Cysteine Metabolism: 12, 15
- Histidine metabolism: 11, 12
- Pentose phosphate pathway: 10, 12
- Glycine and Serine Metabolism: 9, 13
- Folate Metabolism: 9, 7
- Murein Biosynthesis: 9, 4
- 4 hydroxyphenylacetate catabolism: 8, 4
- Vitamins and Cofactor Biosynthesis: 8, 7
- Alanine and Aspartate Metabolism: 8, 9
- Carbohydrates and related molecules: 7, 3
- Amino acids and related molecules: 7, 5
- Central Metabolism: 7, 10
- Pyruvate metabolism: 6, 7
- Citric Acid Cycle: 6, 13
- Nitrogen metabolism: 6, 4
- Aromatic Compounds Degradation, B Ketoadipate pathway: 5, 2
- Butanoate metabolism: 5, 7
- Lipids: 5, 3
- Sulfur metabolism: 5, 1
- Fatty Acid Metabolism: 5, 0
- Anaplerotic Reactions: 5, 5
- Energy Metabolism: 4, 7
- Glutamate metabolism: 4, 7
- Glycolysis: 3, 1
- Riboflavin metabolism: 3, 3
- Lysine biosynthesis: 3, 1
- Nucleotide Metabolism: 3, 3
- Amino Acid Metabolism: 3, 5
- Pyrimidine metabolism: 3, 3
- Folate biosynthesis: 3, 3
- Pyrimidine catabolism: 3, 3
- Valine, leucine and isoleucine degradation: 3, 1
- Putative Transporters: 3, 1
- Glyoxylate Metabolism: 3, 2
- Glyoxylate and dicarboxylate metabolism: 3, 3
- Fatty Acid Degradation: 2, 3
- Purine metabolism: 2, 1
- Aromatic Compound degradation: 2, 0
- cyanophycin metabolism: 2, 2
- Membrane bioenergetics: 2, 3
- Secondary transporters: 2, 1
- Fatty acid activation: 2, 1
- Fructose and mannose metabolism: 2, 2
- Phosphate and sulfur: 2, 0
- Glycine, serine and threonine metabolism: 2, 2
- Methylglyoxal Metabolism: 2, 2
- Nitrite metabolism: 2, 2
- Tyrosine metabolism: 2, 2
- Biomass and maintenance functions: 2, 3
- TCA cycle: 2, 2
- Gluconeogenesis: 2, 0
- Benzoate degradation: 1, 1
- Aminosugars metabolism: 1, 1
- Nucleotides: 1, 1
- Coenzymes and prosthetic groups: 1, 0
- Stickland Reaction: 1, 1
- Glycerolipid metabolism: 1, 2
- Other Amino Acid Metabolism: 1, 1
- Wood Ljungadhl Pathway: 1, 1
- Galactose metabolism: 1, 1
- One carbon pool by folate: 1, 1
- Mannan Metabolism: 1, 0
- Calvin cycle/Pentose phosphate pathway: 1, 0
- Glycine, serine, alanine, and threonine metabolism: 1, 1
- Anaplerotic Pathway: 1, 3
- Starch and sucrose metabolism: 1, 1
- 1 2 Propanediol Catabolism: 1, 0
- NAD Metabolism: 1, 1
- Nitrate Reduction Pathway: 1, 0
- Photorespiration/Glyoxylate Degredation: 1, 1
- Nucleotides and nucleic acids: 1, 1
- Raffinose Metabolism: 1, 1
- Alanine, aspartate and glutamate metabolism: 1, 1
- SUCC transport: 1, 1
- FUM transport: 1, 1
- SUC transport: 1, 0
- Lipopolysaccharide biosynthesis: 1, 1
- Cofactor and Prosthetic Group Metabolism: 1, 2
- ATP-driven transport: 1, 5
- Tryptophan metabolism: 1, 4
- Aminosugar metabolism: 1, 1

Biomass reaction Biomass reaction: 0.000215957 10-Formyltetrahydrofolate + 0.497466 L-Alanine + 0.000215957 S-Adenosyl-L-methionine + 0.286451 L-Arginine + 0.233442 L-Asparagine + 0.233442 L-Aspartate + 52.4155 ATP + 0.00504062 Calcium + 0.00504062 Chloride + 0.000557809 Coenzyme A + 9.68419e-05 Co2+ + 0.129292 CTP + 0.000686609 Cu2+ + 0.0886878 L-Cysteine + 0.0253397 DATP + 0.0261638 DCTP + 0.0261638 DGTP + 0.0253397 DTTP + 0.000215957 Flavin adenine dinucleotide oxidized + 0.00650293 Fe2+ + 0.00756142 Fe3+ + 0.254849 L-Glutamine + 0.254849 L-Glutamate + 0.59329 Glycine + 0.208303 GTP + 47.0666 H2O + 0.0917461 L-Histidine + 0.281354 L-Isoleucine + 0.189029 Potassium + 0.436303 L-Leucine + 0.332324 L-Lysine + 0.148832 L-Methionine + 0.00840103 Magnesium + 0.000215957 5,10-Methylenetetrahydrofolate + 0.000669178 Mn2+ + 9.68419e-05 Menaquinol 8 + 0.00177318 Nicotinamide adenine dinucleotide + 0.000432883 Nicotinamide adenine dinucleotide phosphate + 0.179414 L-Phenylalanine + 0.214074 L-Proline + 0.000215957 Pyridoxal 5'-phosphate + 0.000215957 Riboflavin + 0.208977 L-Serine + 0.004201 Sulfate + 0.000215957 5,6,7,8-Tetrahydrofolate + 0.000215957 Thiamine diphosphate + 0.245675 L-Threonine + 0.0550478 L-Tryptophan + 0.133541 L-Tyrosine + 0.0968419 Undecaprenyl-diphospho-N-acetylmuramoyl-(N-acetylglucosamine)-L-ala-D-glu-meso-2,6-diaminopimeloyl-D-ala-D-ala + 0.139553 UTP + 0.409798 L-Valine + 0.000330231 Zinc => 52.2462 ADP + 52.2462 H+ + 52.242 Phosphate + 0.749462 Diphosphate